# RNA processing > organelle machinery > pre-mRNA splicing > plastidial RNA splicing > group-II intron splicing > basal splicing factor (WTF1)

Organism: Asparagus officinalis
Source: MapMan bin assignment (PLAZA 5.0)

Genes assigned to this bin (1):
- evm.TU.AsparagusV1_07.2777.V1.1

Identifier: 16.11.4.1.1.4
Parent bin: RNA processing > organelle machinery > pre-mRNA splicing > plastidial RNA splicing > group-II intron splicing
